Tyrosine, Tryptophan, and Phenylalanine Metabolism in Propionibacterium cyclohexanicum DSM 16859
Subsystem of EMBL GEMs Propionibacterium cyclohexanicum DSM 16859, a genome-scale metabolic model of Propionibacterium cyclohexanicum DSM 16859. It holds 19 reactions and 19 genes.
The model file names no subsystems; reactions are grouped by the subsystem or pathway that their identifiers have in BiGG, VMH, KEGG or MetaCyc, so a group may be only a fragment of its pathway.

reaction | equation | compartment | EC | gene rule | PMID
3-deoxy-D-arabino-heptulosonate 7-phosphate synthetase | D-Erythrose 4-phosphate + H2O + Phosphoenolpyruvate => 2-Dehydro-3-deoxy-D-arabino-heptonate 7-phosphate + Phosphate | cytosol | 2.5.1.54 | WP_091966512.1 | -
3-dehydroquinate synthase | 2-Dehydro-3-deoxy-D-arabino-heptonate 7-phosphate => 3-Dehydroquinate + Phosphate | cytosol | 4.2.3.4 | WP_091967020.1 | -
3-dehydroquinate dehydratase, irreversible | 3-Dehydroquinate => 3-Dehydroshikimate + H2O | cytosol | 4.2.1.10 | WP_091968973.1 | -
Shikimate dehydrogenase | 3-Dehydroshikimate + H+ + NADPH <=> NADP+ + Shikimate | cytosol | 1.1.1.282 | WP_091970115.1 | -
Shikimate kinase | ATP + Shikimate => ADP + H+ + Shikimate 5-phosphate | cytosol | 2.7.1.71 | - | -
3-phosphoshikimate 1-carboxyvinyltransferase | Phosphoenolpyruvate + Shikimate 5-phosphate <=> 5-O-(1-Carboxyvinyl)-3-phosphoshikimate + Phosphate | cytosol | 2.5.1.19 | WP_091966985.1 or WP_091968125.1 | -
Chorismate synthase | 5-O-(1-Carboxyvinyl)-3-phosphoshikimate => Chorismate + Phosphate | cytosol | 4.2.3.5 | WP_091967253.1 | -
Anthranilate synthase | Chorismate + L-Glutamine => Anthranilate + L-Glutamate + H+ + Pyruvate | cytosol | 4.1.3.27 | WP_091967090.1 | -
Anthranilate phosphoribosyltransferase | Anthranilate + 5-Phospho-alpha-D-ribose 1-diphosphate => Diphosphate + N-(5-Phospho-D-ribosyl)anthranilate | cytosol | 2.4.2.18 | WP_091966497.1 | -
Phosphoribosylanthranilate isomerase (irreversible) | N-(5-Phospho-D-ribosyl)anthranilate => 1-(2-Carboxyphenylamino)-1-deoxy-D-ribulose 5-phosphate | cytosol | 5.3.1.24 | WP_091967063.1 | -
Indole-3-glycerol-phosphate synthase | 1-(2-Carboxyphenylamino)-1-deoxy-D-ribulose 5-phosphate + H+ => C'-(3-Indolyl)-glycerol 3-phosphate + CO2 + H2O | cytosol | 4.1.1.48 | WP_091967088.1 | -
Tryptophan synthase (indoleglycerol phosphate) | C'-(3-Indolyl)-glycerol 3-phosphate + L-Serine => Glyceraldehyde 3-phosphate + H2O + L-Tryptophan | cytosol | 4.2.1.20 | WP_091967084.1 and WP_091967086.1 | -
Tryptophan synthase (indoleglycerol phosphate) | C'-(3-Indolyl)-glycerol 3-phosphate => Glyceraldehyde 3-phosphate + Indole | cytosol | 4.2.1.20 | WP_091967084.1 and WP_091967086.1 | -
Tryptophan synthase (indole) | Indole + L-Serine => H2O + L-Tryptophan | cytosol | 4.2.1.20 | WP_091966873.1 or WP_091967086.1 or (WP_091967084.1 and WP_091967086.1) | -
Phenylalanine transaminase | 2-Oxoglutarate + L-Phenylalanine <=> L-Glutamate + Phenylpyruvate | cytosol | 2.6.1.9 | WP_091968386.1 or WP_091968488.1 or WP_091970907.1 | -
Tyrosine transaminase | 2-Oxoglutarate + L-Tyrosine <=> 3-(4-Hydroxyphenyl)pyruvate + L-Glutamate | cytosol | 2.6.1.1, 2.6.1.5, 2.6.1.57 | WP_091968386.1 or WP_091968488.1 or WP_091970907.1 | -
Chorismate mutase | Chorismate => Prephenate | cytosol | 5.4.99.5 | WP_091967569.1 | -
Prephenate dehydrogenase | NAD+ + Prephenate => 3-(4-Hydroxyphenyl)pyruvate + CO2 + NADH | cytosol | 1.3.1.12 | WP_091966985.1 or WP_091967569.1 | -
Prephenate dehydratase | H+ + Prephenate => CO2 + H2O + Phenylpyruvate | cytosol | 4.2.1.91 | WP_091969592.1 | -

Genes: WP_091966497.1, WP_091967090.1, WP_091967569.1, WP_091967253.1, WP_091966512.1, WP_091967020.1, WP_091968973.1, WP_091967088.1, WP_091968386.1, WP_091968488.1, WP_091970907.1, WP_091966985.1, WP_091969592.1, WP_091967063.1, WP_091968125.1, WP_091970115.1, WP_091967084.1, WP_091967086.1, WP_091966873.1